# Cyanoamino acid metabolism - Trueperella bialowiezensis
KEGG pathway tbw00460
Organism: Trueperella bialowiezensis (Prokaryotes > Bacteria > Actinomycetota > Trueperella)
The steps and any description are KEGG's general ones. This genome's genes are matched to them by orthology.
Class: Metabolism > Metabolism of other amino acids

## Reactions
- Dhurrin => (S)-4-Hydroxymandelonitrile. Dhurrin + H2O <=> (S)-4-Hydroxymandelonitrile + beta-D-Glucose (R10035, EC 3.2.1.21). Catalysed by beta-glucosidase: bglB (NCTC13354_01021), bglX (NCTC13354_01809).
- Glycine <=> L-Serine. 5,10-Methylenetetrahydrofolate + Glycine + H2O <=> Tetrahydrofolate + L-Serine (R00945, EC 2.1.2.1). Catalysed by glycine hydroxymethyltransferase: glyA1 (NCTC13354_01649).
- Prunasin => Mandelonitrile. Prunasin + H2O <=> Mandelonitrile + D-Glucose (R02558, EC 3.2.1.21). Catalysed by beta-glucosidase: bglB, bglX.
- Amygdalin => Prunasin. Prunasin + D-Glucose <=> Amygdalin + H2O (R02985, EC 3.2.1.21). Catalysed by beta-glucosidase: bglB, bglX.
- Lotaustralin => (2R)-2-Hydroxy-2-methylbutanenitrile. Lotaustralin + H2O <=> (2R)-2-Hydroxy-2-methylbutanenitrile + beta-D-Glucose (R10039, EC 3.2.1.21). Catalysed by beta-glucosidase: bglB, bglX.
- Linamarin => Acetone cyanohydrin. Linamarin + H2O <=> Acetone cyanohydrin + beta-D-Glucose (R10040, EC 3.2.1.21). Catalysed by beta-glucosidase: bglB, bglX.
